# Biosynthesis of unsaturated fatty acids - Mucilaginibacter sabulilitoris
KEGG pathway msab01040
Organism: Mucilaginibacter sabulilitoris (Prokaryotes > Bacteria > Bacteroidota > Mucilaginibacter)
The steps and any description are KEGG's general ones. This genome's genes are matched to them by orthology.
Class: Metabolism > Lipid metabolism

Reactions:
- Palmitoyl-CoA => Hexadecanoic acid. Palmitoyl-CoA + H2O <=> CoA + Hexadecanoic acid (R01274, EC 3.1.2.2, 3.1.2.-). Catalysed by acyl-CoA thioesterase I: SNE25_08210, SNE25_14705, SNE25_25305.
- Octadecanoyl-[acyl-carrier protein] => Oleoyl-[acyl-carrier protein]. Octadecanoyl-[acyl-carrier protein] + 2 Reduced ferredoxin + Oxygen + 2 H+ <=> Oleoyl-[acyl-carrier protein] + 2 Oxidized ferredoxin + 2 H2O (R03370, EC 1.14.19.2). Catalysed by acyl-[acyl-carrier protein] desaturase: SNE25_29450.
- Stearoyl-CoA => Oleoyl-CoA. Stearoyl-CoA + 2 Ferrocytochrome b5 + Oxygen + 2 H+ <=> Oleoyl-CoA + 2 Ferricytochrome b5 + 2 H2O (R02222, EC 1.14.19.1). Catalysed by stearoyl-CoA desaturase (Delta-9 desaturase): SNE25_03310, SNE25_23645.
- Palmitoyl-CoA => Palmitoleoyl-CoA. Palmitoyl-CoA + 2 Ferrocytochrome b5 + Oxygen + 2 H+ <=> Palmitoleoyl-CoA + 2 Ferricytochrome b5 + 2 H2O (R12173, EC 1.14.19.1). Catalysed by stearoyl-CoA desaturase (Delta-9 desaturase): SNE25_03310, SNE25_23645.
